Pseudomonas sp. P9_35
=====================

Carbohydrate-active enzymes of this genome, by CAZy family (locus or protein name [GenBank protein]).
Taxonomy ID: 3043450
Lineage: cellular organisms; Bacteria; Pseudomonadati; Pseudomonadota; Gammaproteobacteria; Pseudomonadales; Pseudomonadaceae; Pseudomonas; unclassified Pseudomonas
Glycoside Hydrolases (GH) in 31 proteins; GlycosylTransferases (GT) in 57 proteins; Polysaccharide Lyases (PL) in 5 proteins; Carbohydrate Esterases (CE) in 3 proteins; Auxiliary Activitys (AA) in 1 proteins; Carbohydrate-Binding Modules (CBM) in 9 proteins

GH3
  QMK47_23205 [WPN68159.1]
  QMK47_07835 (BglX) [WPN70639.1]
  QMK47_10440 (NagZ) [WPN71851.1]
GH8
  QMK47_04940 (BcsZ) [WPN70098.1]
GH13
  QMK47_15525 [WPN66718.1]
  QMK47_11235 [WPN71280.1]
  QMK47_11240 (TreS) [WPN71281.1]
GH15
  QMK47_19930 [WPN67552.1]
GH19
  QMK47_06910 [WPN70466.1]
GH23
  QMK47_23370 (MltF) [WPN68191.1]
  QMK47_28035 [WPN69061.1]
  QMK47_10375 [WPN71119.1]
  QMK47_09410 [WPN70934.1]
  QMK47_10050 [WPN71055.1]
GH23+CBM50+CBM50
  QMK47_16875 [WPN66974.1]
GH32
  QMK47_12735 [WPN71562.1]
GH37
  QMK47_12815 (TreA) [WPN71577.1]
GH68
  QMK47_25845 [WPN68648.1]
GH73
  QMK47_08755 (FlgJ) [WPN70811.1]
GH77
  QMK47_15520 (MalQ) [WPN66717.1]
GH102
  QMK47_27410 [WPN68940.1]
GH103
  QMK47_25640 [WPN68609.1]
  QMK47_25675 (MltB) [WPN68616.1]
GH186
  QMK47_06240 [WPN70339.1]
  QMK47_03015 [WPN69739.1]
GHnc
  QMK47_20690 (MltG) [WPN67694.1]
  QMK47_25670 [WPN68615.1]
GT2
  QMK47_01775 (PgaC) [WPN69508.1]
  QMK47_18825 [WPN67351.1]
  QMK47_04950 (BcsA) [WPN70100.1]
  QMK47_03020 (MdoH) [WPN69740.1]
  QMK47_19210 [WPN67424.1]
  QMK47_03405 [WPN69812.1]
  QMK47_23215 [WPN68161.1]
  QMK47_19215 [WPN67425.1]
  QMK47_15310 [WPN66677.1]
  QMK47_05655 [WPN70228.1]
  QMK47_08730 [WPN70807.1]
  QMK47_18755 [WPN71903.1]
  QMK47_23580 (Alg8) [WPN71934.1]
  QMK47_08190 [WPN70703.1]
GT2+GT2+GTnc
  QMK47_08770 [WPN70814.1]
GT4
  QMK47_00740 [WPN69314.1]
  QMK47_00705 [WPN69307.1]
  QMK47_24230 [WPN68351.1]
  QMK47_19200 [WPN67422.1]
  QMK47_00735 [WPN69313.1]
  QMK47_03610 [WPN69850.1]
  QMK47_22945 [WPN68111.1]
  QMK47_03580 [WPN69844.1]
  QMK47_00700 [WPN69306.1]
  QMK47_00745 [WPN69315.1]
  QMK47_03635 [WPN69854.1]
  QMK47_09270 (fragment) [WPN70908.1]
  QMK47_09285 [WPN70910.1]
  QMK47_09290 [WPN70911.1]
GT4+GT2
  QMK47_18815 [WPN67349.1]
GT5
  QMK47_15510 (GlgA) [WPN66715.1]
GT9
  QMK47_03570 (WaaF) [WPN69842.1]
  QMK47_03575 (WaaC) [WPN69843.1]
GT19
  QMK47_06615 (LpxB) [WPN70412.1]
GT28
  QMK47_23730 (MurG) [WPN68260.1]
GT30
  QMK47_03695 (WaaA) [WPN69866.1]
GT35
  QMK47_02895 [WPN69717.1]
GT44
  QMK47_04300 [WPN69979.1]
GT51
  QMK47_03175 [WPN69768.1]
  QMK47_27725 (MtgA) [WPN69002.1]
  QMK47_24810 (MrcB) [WPN68458.1]
GT104
  QMK47_09505 (EarP) [WPN70952.1]
GT119
  QMK47_25680 (RodA) [WPN71950.1]
  QMK47_23735 (FtsW) [WPN71936.1]
GT121
  QMK47_03645 [WPN69856.1]
  QMK47_19205 [WPN67423.1]
GTnc
  QMK47_03625 [WPN69852.1]
  QMK47_15855 [WPN66778.1]
  QMK47_18855 [WPN67357.1]
  QMK47_03630 [WPN69853.1]
  QMK47_14470 [WPN66521.1]
GTnc+GT2
  QMK47_18790 [WPN67346.1]
  QMK47_08775 [WPN70815.1]
PL5
  QMK47_23610 [WPN68236.1]
PL7
  QMK47_27335 [WPN68925.1]
  QMK47_27340 [WPN68926.1]
  QMK47_18200 [WPN67230.1]
  QMK47_27330 [WPN68924.1]
CE4
  QMK47_21420 (PuuE) [WPN67829.1]
CE4+GH153
  QMK47_01770 (PgaB) [WPN69507.1]
CE11
  QMK47_23700 (LpxC) [WPN68254.1]
AA10+CBM73
  QMK47_03235 (GbpA) [WPN69780.1]
CBM48+GH13
  QMK47_15535 (GlgX) [WPN66720.1]
  QMK47_15515 (TreZ) [WPN66716.1]
  QMK47_11245 (GlgB) [WPN71282.1]
CBM50
  QMK47_06700 [WPN70428.1]
  QMK47_02515 (LysM) [WPN69645.1]
  QMK47_01280 [WPN69418.1]
  QMK47_03845 [WPN69894.1]